L-alanine degradation via dehydrogenase pathway in [Clostridium] scindens ATCC 35704

Class: Amino-acid degradation. Proteins placed by automatic annotation (unreviewed entries).

Sub-pathway: NH(3) and pyruvate from L-alanine
Step 1 of 1: alanine dehydrogenase (EC 1.4.1.1). Genes: ald2 (HDCHBGLK_02221, B0NKM9)
  L-alanine + NAD(+) + H2O = pyruvate + NH4(+) + NADH + H(+) [RHEA:18405]
